Organism: Trifolium pratense
Source: MapMan bin assignment (PLAZA 5.0)

Genes assigned to this bin (1):
- TPR.G23588

MapMan bin: Protein modification > glycosylation > N-linked glycosylation > complex N-glycan maturation > beta-1,2-xylosyltransferase
Identifier: 18.1.1.6.7
Parent bin: Protein modification > glycosylation > N-linked glycosylation > complex N-glycan maturation
